Tyrosine, Tryptophan, and Phenylalanine Metabolism in Pseudomonas saudiphocaensis 20 BN
Subsystem of EMBL GEMs Pseudomonas saudiphocaensis 20 BN, a genome-scale metabolic model of Pseudomonas saudiphocaensis 20 BN. It holds 19 reactions and 24 genes.
The model file names no subsystems; reactions are grouped by the subsystem or pathway that their identifiers have in BiGG, VMH, KEGG or MetaCyc, so a group may be only a fragment of its pathway.

- D-Erythrose 4-phosphate + H2O + Phosphoenolpyruvate → 2-Dehydro-3-deoxy-D-arabino-heptonate 7-phosphate + Phosphate in the cytosol. 3-deoxy-D-arabino-heptulosonate 7-phosphate synthetase (EC 2.5.1.54), encoded by WP_037022111.1 or WP_037022115.1 or WP_037022630.1.
- 2-Dehydro-3-deoxy-D-arabino-heptonate 7-phosphate → 3-Dehydroquinate + Phosphate in the cytosol. 3-dehydroquinate synthase (EC 4.2.3.4), encoded by WP_037025480.1.
- 3-Dehydroquinate → 3-Dehydroshikimate + H2O in the cytosol. 3-dehydroquinate dehydratase, irreversible (EC 4.2.1.10), encoded by WP_037026049.1.
- 3-Dehydroshikimate + H+ + NADPH ⇌ NADP+ + Shikimate in the cytosol. Shikimate dehydrogenase (EC 1.1.1.282), encoded by WP_037024822.1.
- ATP + Shikimate → ADP + H+ + Shikimate 5-phosphate in the cytosol. Shikimate kinase (EC 2.7.1.71), encoded by WP_074436845.1.
- Phosphoenolpyruvate + Shikimate 5-phosphate ⇌ 5-O-(1-Carboxyvinyl)-3-phosphoshikimate + Phosphate in the cytosol. 3-phosphoshikimate 1-carboxyvinyltransferase (EC 2.5.1.19), encoded by WP_037023027.1.
- 5-O-(1-Carboxyvinyl)-3-phosphoshikimate → Chorismate + Phosphate in the cytosol. Chorismate synthase (EC 4.2.3.5), encoded by WP_037023011.1.
- Chorismate + L-Glutamine → Anthranilate + L-Glutamate + H+ + Pyruvate in the cytosol. Anthranilate synthase (EC 4.1.3.27), encoded by WP_037022004.1 or (WP_037025662.1 and WP_037025664.1).
- Anthranilate + 5-Phospho-alpha-D-ribose 1-diphosphate → Diphosphate + N-(5-Phospho-D-ribosyl)anthranilate in the cytosol. Anthranilate phosphoribosyltransferase (EC 2.4.2.18), encoded by WP_037022004.1 or WP_037025666.1.
- N-(5-Phospho-D-ribosyl)anthranilate → 1-(2-Carboxyphenylamino)-1-deoxy-D-ribulose 5-phosphate in the cytosol. Phosphoribosylanthranilate isomerase (irreversible) (EC 5.3.1.24), encoded by WP_037022928.1.
- 1-(2-Carboxyphenylamino)-1-deoxy-D-ribulose 5-phosphate + H+ → C'-(3-Indolyl)-glycerol 3-phosphate + CO2 + H2O in the cytosol. Indole-3-glycerol-phosphate synthase (EC 4.1.1.48), encoded by WP_037025668.1.
- C'-(3-Indolyl)-glycerol 3-phosphate + L-Serine → Glyceraldehyde 3-phosphate + H2O + L-Tryptophan in the cytosol. Tryptophan synthase (indoleglycerol phosphate) (EC 4.2.1.20), encoded by WP_037024943.1 and WP_037026934.1.
- C'-(3-Indolyl)-glycerol 3-phosphate → Glyceraldehyde 3-phosphate + Indole in the cytosol. Tryptophan synthase (indoleglycerol phosphate) (EC 4.2.1.20), encoded by WP_037024943.1.
- Indole + L-Serine → H2O + L-Tryptophan in the cytosol. Tryptophan synthase (indole) (EC 4.2.1.20), encoded by WP_037026934.1.
- 2-Oxoglutarate + L-Phenylalanine ⇌ L-Glutamate + Phenylpyruvate in the cytosol. Phenylalanine transaminase (EC 2.6.1.9), encoded by WP_037021593.1 or WP_037023028.1 or WP_037023074.1 or WP_037023111.1 or WP_037023961.1 or WP_037025943.1.
- 2-Oxoglutarate + L-Tyrosine ⇌ 3-(4-Hydroxyphenyl)pyruvate + L-Glutamate in the cytosol. Tyrosine transaminase (EC 2.6.1.1, 2.6.1.5, 2.6.1.57), encoded by WP_037021593.1 or WP_037023028.1 or WP_037023074.1 or WP_037023111.1 or WP_037025943.1.
- Chorismate → Prephenate in the cytosol. Chorismate mutase (EC 5.4.99.5), encoded by WP_037023031.1.
- NAD+ + Prephenate → 3-(4-Hydroxyphenyl)pyruvate + CO2 + NADH in the cytosol. Prephenate dehydrogenase (EC 1.3.1.12), encoded by WP_037023027.1.
- H+ + Prephenate → CO2 + H2O + Phenylpyruvate in the cytosol. Prephenate dehydratase (EC 4.2.1.91), encoded by WP_037023031.1.